A KEGG organism pathway
Organism: Cohnella candida (Prokaryotes > Bacteria > Bacilli > Cohnella)
Genes are placed on KEGG's reference pathway by orthology. The organism may not use every step.

## Reactions
* L-Tyrosine => L-Tyrosyl-tRNA(Tyr). ATP + L-Tyrosine + tRNA(Tyr) <=> AMP + Diphosphate + L-Tyrosyl-tRNA(Tyr) (R02918, EC 6.1.1.1). Catalysed by tyrosyl-tRNA synthetase: EAV92_04380.
* L-Alanine => L-Alanyl-tRNA. ATP + L-Alanine + tRNA(Ala) <=> AMP + Diphosphate + L-Alanyl-tRNA (R03038, EC 6.1.1.7). Catalysed by alanyl-tRNA synthetase: EAV92_03240.
* L-Arginine => L-Arginyl-tRNA(Arg). ATP + L-Arginine + tRNA(Arg) <=> AMP + Diphosphate + L-Arginyl-tRNA(Arg) (R03646, EC 6.1.1.19). Catalysed by arginyl-tRNA synthetase: EAV92_20290, EAV92_20335.
* L-Asparagine => L-Asparaginyl-tRNA(Asn). ATP + L-Asparagine + tRNA(Asn) <=> AMP + Diphosphate + L-Asparaginyl-tRNA(Asn) (R03648, EC 6.1.1.22). Catalysed by asparaginyl-tRNA synthetase: EAV92_08920.
* L-Asparaginyl-tRNA(Asn) => L-Aspartyl-tRNA(Asn). L-Asparaginyl-tRNA(Asn) + L-Glutamate + Orthophosphate + ADP <=> L-Aspartyl-tRNA(Asn) + L-Glutamine + ATP + H2O (R04212, EC 6.3.5.6). Catalysed by aspartyl-tRNA(Asn)/glutamyl-tRNA(Gln) amidotransferase subunit A: gatA (EAV92_00895); aspartyl-tRNA(Asn)/glutamyl-tRNA(Gln) amidotransferase subunit B: gatB (EAV92_00900); aspartyl-tRNA(Asn)/glutamyl-tRNA(Gln) amidotransferase subunit C: gatC (EAV92_00890).
* L-Cysteine => L-Cysteinyl-tRNA(Cys). ATP + L-Cysteine + tRNA(Cys) <=> AMP + Diphosphate + L-Cysteinyl-tRNA(Cys) (R03650, EC 6.1.1.16). Catalysed by cysteinyl-tRNA synthetase: EAV92_16755.
* L-Glutamate => L-Glutamyl-tRNA(Gln). ATP + L-Glutamate + tRNA(Gln) <=> AMP + Diphosphate + L-Glutamyl-tRNA(Gln) (R03651, EC 6.1.1.24). Catalysed by nondiscriminating glutamyl-tRNA synthetase: EAV92_16765.
* L-Glutamine => Glutaminyl-tRNA. ATP + L-Glutamine + tRNA(Gln) <=> AMP + Diphosphate + Glutaminyl-tRNA (R03652, EC 6.1.1.18). Catalysed by glutaminyl-tRNA synthetase: EAV92_04140.
* Glutaminyl-tRNA => L-Glutamyl-tRNA(Gln). Glutaminyl-tRNA + L-Glutamate + Orthophosphate + ADP <=> L-Glutamyl-tRNA(Gln) + L-Glutamine + ATP + H2O (R03905, EC 6.3.5.7). Catalysed by aspartyl-tRNA(Asn)/glutamyl-tRNA(Gln) amidotransferase subunit A: gatA; aspartyl-tRNA(Asn)/glutamyl-tRNA(Gln) amidotransferase subunit B: gatB; aspartyl-tRNA(Asn)/glutamyl-tRNA(Gln) amidotransferase subunit C: gatC.
* Glycine => Glycyl-tRNA(Gly). ATP + Glycine + tRNA(Gly) <=> AMP + Diphosphate + Glycyl-tRNA(Gly) (R03654, EC 6.1.1.14). Catalysed by glycyl-tRNA synthetase alpha chain: glyQ (EAV92_03730); glycyl-tRNA synthetase beta chain: EAV92_03735.
* L-Histidine => L-Histidyl-tRNA(His). ATP + L-Histidine + tRNA(His) <=> AMP + Diphosphate + L-Histidyl-tRNA(His) (R03655, EC 6.1.1.21). Catalysed by histidyl-tRNA synthetase: EAV92_11680.
* L-Isoleucine => L-Isoleucyl-tRNA(Ile). ATP + L-Isoleucine + tRNA(Ile) <=> AMP + Diphosphate + L-Isoleucyl-tRNA(Ile) (R03656, EC 6.1.1.5). Catalysed by isoleucyl-tRNA synthetase: EAV92_04065.
* L-Leucine => L-Leucyl-tRNA. ATP + L-Leucine + tRNA(Leu) <=> AMP + Diphosphate + L-Leucyl-tRNA (R03657, EC 6.1.1.4). Catalysed by leucyl-tRNA synthetase: EAV92_03440.
* L-Lysine => L-Lysyl-tRNA. ATP + L-Lysine + tRNA(Lys) <=> AMP + Diphosphate + L-Lysyl-tRNA (R03658, EC 6.1.1.6). Catalysed by lysyl-tRNA synthetase, class II: lysS (EAV92_19975).
* L-Methionine => L-Methionyl-tRNA. ATP + L-Methionine + tRNA(Met) <=> AMP + Diphosphate + L-Methionyl-tRNA (R03659, EC 6.1.1.10). Catalysed by methionyl-tRNA synthetase: metG (EAV92_09930).
* L-Methionyl-tRNA + 10-Formyltetrahydrofolate <=> Tetrahydrofolate + N-Formylmethionyl-tRNA (R03940, EC 2.1.2.9). Catalysed by methionyl-tRNA formyltransferase: EAV92_04585, EAV92_15265.
* L-Phenylalanine => L-Phenylalanyl-tRNA(Phe). ATP + L-Phenylalanine + tRNA(Phe) <=> AMP + Diphosphate + L-Phenylalanyl-tRNA(Phe) (R03660, EC 6.1.1.20). Catalysed by phenylalanyl-tRNA synthetase alpha chain: EAV92_14055; phenylalanyl-tRNA synthetase beta chain: EAV92_14050.
* L-Proline => L-Prolyl-tRNA(Pro). ATP + L-Proline + tRNA(Pro) <=> AMP + Diphosphate + L-Prolyl-tRNA(Pro) (R03661, EC 6.1.1.15). Catalysed by prolyl-tRNA synthetase: EAV92_05200.
* L-Serine => L-Seryl-tRNA(Ser). ATP + L-Serine + tRNA(Ser) <=> AMP + Diphosphate + L-Seryl-tRNA(Ser) (R03662, EC 6.1.1.11). Catalysed by seryl-tRNA synthetase: EAV92_20030.
* L-Threonine => L-Threonyl-tRNA(Thr). ATP + L-Threonine + tRNA(Thr) <=> AMP + Diphosphate + L-Threonyl-tRNA(Thr) (R03663, EC 6.1.1.3). Catalysed by threonyl-tRNA synthetase: thrS (EAV92_13895), thrS (EAV92_20860).
* L-Tryptophan => L-Tryptophanyl-tRNA(Trp). ATP + L-Tryptophan + tRNA(Trp) <=> AMP + Diphosphate + L-Tryptophanyl-tRNA(Trp) (R03664, EC 6.1.1.2). Catalysed by tryptophanyl-tRNA synthetase: trpS (EAV92_01320).
* L-Valine => L-Valyl-tRNA(Val). ATP + L-Valine + tRNA(Val) <=> AMP + Diphosphate + L-Valyl-tRNA(Val) (R03665, EC 6.1.1.9). Catalysed by valyl-tRNA synthetase: EAV92_11950.
* L-Aspartate => L-Aspartyl-tRNA(Asp). tRNA(Asp) + L-Aspartate + ATP <=> L-Aspartyl-tRNA(Asp) + Diphosphate + AMP (R05577, EC 6.1.1.12). Catalysed by aspartyl-tRNA synthetase: aspS (EAV92_11675).
* L-Glutamate => L-Glutamyl-tRNA(Glu). tRNA(Glu) + L-Glutamate + ATP <=> L-Glutamyl-tRNA(Glu) + Diphosphate + AMP (R05578, EC 6.1.1.17, 6.1.1.24). Catalysed by glutamyl-tRNA synthetase: EAV92_08040; nondiscriminating glutamyl-tRNA synthetase: EAV92_16765.
* L-Serine => L-Seryl-tRNA(Sec). ATP + L-Serine + tRNA(Sec) <=> AMP + Diphosphate + L-Seryl-tRNA(Sec) (R08218, EC 6.1.1.11). Catalysed by seryl-tRNA synthetase: EAV92_20030.

## Other genes on the map
* EAV92_02925: tRNA-Ala [K14218]
* EAV92_16420: tRNA-Ala [K14218]
* EAV92_19995: tRNA-Ala [K14218]
* EAV92_20440: tRNA-Ala [K14218]
* EAV92_01025: tRNA-Arg [K14219]
* EAV92_12070: tRNA-Arg [K14219]
* EAV92_16360: tRNA-Arg [K14219]
* EAV92_20085: tRNA-Arg [K14219]
* EAV92_20645: tRNA-Arg [K14219]
* EAV92_00960: tRNA-Asn [K14220]
* EAV92_14865: tRNA-Asn [K14220]
* EAV92_16405: tRNA-Asn [K14220]
* EAV92_00980: tRNA-Asp [K14221]
* EAV92_20460: tRNA-Asp [K14221]
* EAV92_01020: tRNA-Cys [K14222]
* EAV92_01010: tRNA-Gln [K14223]
* EAV92_16385: tRNA-Gln [K14223]
* EAV92_00970: tRNA-Glu [K14224]
* EAV92_14850: tRNA-Glu [K14224]
* EAV92_16395: tRNA-Glu [K14224]
* EAV92_01015: tRNA-Gly [K14225]
* EAV92_12060: tRNA-Gly [K14225]
* EAV92_16350: tRNA-Gly [K14225]
* EAV92_16365: tRNA-Gly [K14225]
* EAV92_01005: tRNA-His [K14226]
* EAV92_16425: tRNA-Ile [K14227]
* EAV92_19990: tRNA-Ile [K14227]
* EAV92_20435: tRNA-Ile [K14227]
* EAV92_01030: tRNA-Leu [K14228]
* EAV92_04185: tRNA-Leu [K14228]
* EAV92_11275: tRNA-Leu [K14228]
* EAV92_11305: tRNA-Leu [K14228]
* EAV92_14840: tRNA-Leu [K14228]
* EAV92_16375: tRNA-Leu [K14228]
* EAV92_14845: tRNA-Lys [K14229]
* EAV92_16380: tRNA-Lys [K14229]
* EAV92_20475: tRNA-Lys [K14229]
* EAV92_00975: tRNA-Met [K14230]
* EAV92_04175: tRNA-Met [K14230]
* EAV92_04180: tRNA-Met [K14230]
* EAV92_20450: tRNA-Met [K14230]
* EAV92_00985: tRNA-Phe [K14231]
* EAV92_20465: tRNA-Phe [K14231]
* EAV92_09200: tRNA-Pro [K14232]
* EAV92_16355: tRNA-Pro [K14232]
* EAV92_20065: tRNA-Pro [K14232]
* EAV92_00965: tRNA-Ser [K14233]
* EAV92_14860: tRNA-Ser [K14233]
* EAV92_19480: tRNA-Ser [K14233]
* EAV92_20035: tRNA-Ser [K14233]
* EAV92_00990: tRNA-Thr [K14234]
* EAV92_16400: tRNA-Thr [K14234]
* EAV92_22435: tRNA-Thr [K14234]
* EAV92_01000: tRNA-Trp [K14235]
* EAV92_00995: tRNA-Tyr [K14236]
* EAV92_20470: tRNA-Tyr [K14236]
* EAV92_04220: tRNA-Val [K14237]
* EAV92_04225: tRNA-Val [K14237]
* EAV92_16390: tRNA-Val [K14237]
* EAV92_20455: tRNA-Val [K14237]

The pathway described above: Aminoacyl-tRNA biosynthesis - Cohnella candida
KEGG pathway coh00970
Class: Genetic Information Processing > Translation
